Protoheme biosynthesis in Gloeobacter violaceus PCC 7421

Class: Porphyrin-containing compound metabolism. Proteins placed by automatic annotation (unreviewed entries).

Member: coproporphyrinogen III oxidase (coproporphyrin-forming) (EC 1.3.3.15). Genes: hemG (Q7NM26)
  coproporphyrinogen III + 3 O2 = coproporphyrin III + 3 H2O2 [RHEA:43436]
Member: coproporphyrin ferrochelatase (EC 4.99.1.9). Genes: glr0170 (Q7NP87)
  Fe-coproporphyrin III + 2 H(+) = coproporphyrin III + Fe(2+) [RHEA:49572]
